Pathway: Phenylalanine, tyrosine and tryptophan biosynthesis - Streptomyces argyrophylli
KEGG pathway sarg00400
Organism: Streptomyces argyrophylli (Prokaryotes > Bacteria > Actinomycetota > Streptomyces)
The steps and any description are KEGG's general ones. This genome's genes are matched to them by orthology.
Class: Metabolism > Amino acid metabolism

## Shikimate pathway, phosphoenolpyruvate + erythrose-4P => chorismate (module M00022, partly present)
1. Phosphoenolpyruvate + D-Erythrose 4-phosphate => 2-Dehydro-3-deoxy-D-arabino-heptonate 7-phosphate. Phosphoenolpyruvate + D-Erythrose 4-phosphate + H2O <=> 2-Dehydro-3-deoxy-D-arabino-heptonate 7-phosphate + Orthophosphate (R01826, EC 2.5.1.54). Catalysed by 3-deoxy-7-phosphoheptulonate synthase: HKX69_25350.
2. 2-Dehydro-3-deoxy-D-arabino-heptonate 7-phosphate => 3-Dehydroquinate. 2-Dehydro-3-deoxy-D-arabino-heptonate 7-phosphate <=> 3-Dehydroquinate + Orthophosphate (R03083, EC 4.2.3.4). Catalysed by 3-dehydroquinate synthase: HKX69_28790.
3. 3-Dehydroquinate <=> 3-Dehydroshikimate. 3-Dehydroquinate <=> 3-Dehydroshikimate + H2O (R03084, EC 4.2.1.10). Catalysed by 3-dehydroquinate dehydratase II: aroQ (HKX69_26225).
4. 3-Dehydroshikimate <=> Shikimate. Reaction R02413. No gene is listed for this step.
5. Shikimate => Shikimate 3-phosphate. ATP + Shikimate <=> ADP + Shikimate 3-phosphate (R02412, EC 2.7.1.71). Catalysed by shikimate kinase: HKX69_28785.
6. Shikimate 3-phosphate <=> 5-O-(1-Carboxyvinyl)-3-phosphoshikimate. Phosphoenolpyruvate + Shikimate 3-phosphate <=> Orthophosphate + 5-O-(1-Carboxyvinyl)-3-phosphoshikimate (R03460, EC 2.5.1.19). Catalysed by 3-phosphoshikimate 1-carboxyvinyltransferase: aroA (HKX69_11590).
7. 5-O-(1-Carboxyvinyl)-3-phosphoshikimate => Chorismate. 5-O-(1-Carboxyvinyl)-3-phosphoshikimate <=> Chorismate + Orthophosphate (R01714, EC 4.2.3.5). Catalysed by chorismate synthase: aroC (HKX69_28780).

## Tryptophan biosynthesis, chorismate => tryptophan (module M00023, partly present)
1. Chorismate => Anthranilate. Chorismate + Ammonia <=> Anthranilate + Pyruvate + H2O (R00985, EC 4.1.3.27). Catalysed by anthranilate synthase component I: HKX69_25755. Alternatively: Chorismate + L-Glutamine <=> Anthranilate + Pyruvate + L-Glutamate (R00986, EC 4.1.3.27). Catalysed by anthranilate synthase component I: HKX69_25755.
2. Anthranilate <=> N-(5-Phospho-D-ribosyl)anthranilate. N-(5-Phospho-D-ribosyl)anthranilate + Diphosphate <=> Anthranilate + 5-Phospho-alpha-D-ribose 1-diphosphate (R01073, EC 2.4.2.18). Catalysed by anthranilate phosphoribosyltransferase: trpD (HKX69_25210).
3. N-(5-Phospho-D-ribosyl)anthranilate <=> 1-(2-Carboxyphenylamino)-1-deoxy-D-ribulose 5-phosphate (R03509, EC 5.3.1.24). Catalysed by phosphoribosyl isomerase A: priA (HKX69_25715).
4. 1-(2-Carboxyphenylamino)-1-deoxy-D-ribulose 5-phosphate <=> Indoleglycerol phosphate. 1-(2-Carboxyphenylamino)-1-deoxy-D-ribulose 5-phosphate <=> Indoleglycerol phosphate + CO2 + H2O (R03508, EC 4.1.1.48). Catalysed by indole-3-glycerol phosphate synthase: trpC (HKX69_25775).
5. Indoleglycerol phosphate <=> L-Tryptophan. L-Serine + Indoleglycerol phosphate <=> L-Tryptophan + D-Glyceraldehyde 3-phosphate + H2O (R02722, EC 4.2.1.20). Catalysed by tryptophan synthase alpha chain: HKX69_25790; tryptophan synthase beta chain: trpB (HKX69_25785).

## Phenylalanine biosynthesis, chorismate => phenylpyruvate => phenylalanine (module M00024, partly present)
1. Chorismate <=> Prephenate (R01715, EC 5.4.99.5). Catalysed by chorismate mutase: HKX69_25875; chorismate mutase: HKX69_13645; chorismate mutase: aroH (HKX69_27315).
2. Prephenate => Phenylpyruvate. Prephenate <=> Phenylpyruvate + H2O + CO2 (R01373, EC 4.2.1.51). Catalysed by prephenate dehydratase: pheA (HKX69_17725).
3. Phenylpyruvate <=> L-Phenylalanine. L-Phenylalanine + 2-Oxoglutarate <=> Phenylpyruvate + L-Glutamate (R00694, EC 2.6.1.1, 2.6.1.9). Catalysed by aspartate aminotransferase: HKX69_14165; histidinol-phosphate aminotransferase: HKX69_15865, hisC (HKX69_17645), HKX69_25695, HKX69_26770.

## Tyrosine biosynthesis, chorismate => HPP => tyrosine (module M00025, partly present)
1. Chorismate <=> Prephenate. Reaction R01715 (HKX69_25875, HKX69_13645, aroH), as in step 1 of module M00024.
2. Prephenate <=> 3-(4-Hydroxyphenyl)pyruvate. Prephenate + NAD+ <=> 3-(4-Hydroxyphenyl)pyruvate + CO2 + NADH + H+ (R01728, EC 1.3.1.12). Catalysed by prephenate dehydrogenase: HKX69_27320.
3. 3-(4-Hydroxyphenyl)pyruvate <=> L-Tyrosine. L-Tyrosine + 2-Oxoglutarate <=> 3-(4-Hydroxyphenyl)pyruvate + L-Glutamate (R00734, EC 2.6.1.1, 2.6.1.9). Catalysed by aspartate aminotransferase: HKX69_14165; histidinol-phosphate aminotransferase: HKX69_15865, hisC, HKX69_25695, HKX69_26770.

## Further reactions
- L-Arogenate => L-Phenylalanine. L-Arogenate <=> L-Phenylalanine + H2O + CO2 (R00691, EC 4.2.1.51). Catalysed by prephenate dehydratase: pheA.
- Indoleglycerol phosphate <=> Indole. Indoleglycerol phosphate <=> Indole + D-Glyceraldehyde 3-phosphate (R02340, EC 4.2.1.20). Catalysed by tryptophan synthase alpha chain: HKX69_25790; tryptophan synthase beta chain: trpB.
- Indole => L-Tryptophan. L-Serine + Indole <=> L-Tryptophan + H2O (R00674, EC 4.2.1.20). Catalysed by tryptophan synthase alpha chain: HKX69_25790; tryptophan synthase beta chain: trpB.
